Pathway: Styrene degradation - Peteryoungia desertarenae
KEGG pathway pdes00643
Organism: Peteryoungia desertarenae (Prokaryotes > Bacteria > Alphaproteobacteria > Peteryoungia)
The steps and any description are KEGG's general ones. This genome's genes are matched to them by orthology.
Only part of this genome's gene assignments is listed here.
Class: Metabolism > Xenobiotics biodegradation and metabolism

Reactions
Homogentisate => 4-Maleylacetoacetate. Homogentisate + Oxygen <=> 4-Maleylacetoacetate (R02519, EC 1.13.11.5). Catalysed by homogentisate 1,2-dioxygenase: FE840_020345.
4-Maleylacetoacetate <=> 4-Fumarylacetoacetate (R03181, EC 5.2.1.2). Catalysed by maleylacetoacetate isomerase: maiA (FE840_020355).
4-Fumarylacetoacetate => Fumarate + Acetoacetate. Acetoacetate + Fumarate <=> 4-Fumarylacetoacetate + H2O (R01364, EC 3.7.1.2). Catalysed by fumarylacetoacetase: fahA (FE840_020340).
Lactoyl-CoA => (S)-Lactate. Lactoyl-CoA + Acetate <=> (S)-Lactate + Acetyl-CoA (R05508, EC 2.8.3.1). Catalysed by propionate CoA-transferase: FE840_019805.
Acrylamide => Acrylic acid. Acrylic acid + Ammonia <=> Acrylamide + H2O (R05551, EC 3.5.1.4). Catalysed by amidase: FE840_010430, FE840_015975, FE840_019120.
3-Vinylcatechol => 2-Hydroxy-6-oxoocta-2,4,7-trienoate. 3-Vinylcatechol + Oxygen <=> 2-Hydroxy-6-oxoocta-2,4,7-trienoate (R05404, EC 1.13.11.2). Catalysed by catechol 2,3-dioxygenase: FE840_008475.
2-Phenylacetamide => Phenylacetic acid. 2-Phenylacetamide + H2O <=> Phenylacetic acid + Ammonia (R02540, EC 3.5.1.4). Catalysed by amidase: FE840_010430, FE840_015975, FE840_019120.
